Organism: Pseudomethylobacillus aquaticus. Proteins placed by automatic annotation (unreviewed entries).

Sub-pathway: chorismate from D-erythrose 4-phosphate and phosphoenolpyruvate
Step 1 of 7: 3-deoxy-7-phosphoheptulonate synthase (EC 2.5.1.54). Genes: ED236_10405 (A0A3N0UXT4)
  D-erythrose 4-phosphate + phosphoenolpyruvate + H2O = 7-phospho-2-dehydro-3-deoxy-D-arabino-heptonate + phosphate [RHEA:14717]
Step 2 of 7: 3-dehydroquinate synthase (EC 4.2.3.4). Genes: aroB (ED236_04265, A0A3N0V2Z1)
  7-phospho-2-dehydro-3-deoxy-D-arabino-heptonate = 3-dehydroquinate + phosphate [RHEA:21968]
Step 3 of 7: 3-dehydroquinate dehydratase (EC 4.2.1.10). Genes: aroQ (ED236_03910, A0A3N0V2N7)
  3-dehydroquinate = 3-dehydroshikimate + H2O [RHEA:21096]
Step 4 of 7: shikimate dehydrogenase (NADP(+)) (EC 1.1.1.25). Genes: aroE (ED236_04225, A0A3N0V285)
  shikimate + NADP(+) = 3-dehydroshikimate + NADPH + H(+) [RHEA:17737]
Step 5 of 7: shikimate kinase (EC 2.7.1.71). Genes: aroK (ED236_04270, A0A3N0V2J8)
  shikimate + ATP = 3-phosphoshikimate + ADP + H(+) [RHEA:13121]
Step 6 of 7: 3-phosphoshikimate 1-carboxyvinyltransferase (EC 2.5.1.19). Genes: aroA (ED236_01825, A0A3N0V6I9)
  3-phosphoshikimate + phosphoenolpyruvate = 5-O-(1-carboxyvinyl)-3-phosphoshikimate + phosphate [RHEA:21256]
Step 7 of 7: chorismate synthase (EC 4.2.3.5). Genes: aroC (ED236_06090, A0A3N0V3F3)
  5-O-(1-carboxyvinyl)-3-phosphoshikimate = chorismate + phosphate [RHEA:21020]

Pathway: chorismate biosynthesis (metabolic intermediate biosynthesis) in Pseudomethylobacillus aquaticus.
